MapMan bin: RNA processing > RNA modification > pseudouridylation > tRNA pseudouridine synthase (TruB)
Species: Oryza sativa Kitaake
Database: MapMan bin assignment (PLAZA 5.0)
Identifier: 16.5.3.2
Parent bin: RNA processing > RNA modification > pseudouridylation

Genes assigned to this bin (1):
- OsKitaake05g006500
